Hypericibacter-adhaerens (paromita98/RECONSTRUCTION-OF-GENOME-SCALE-METABOLIC-MODEL): sucrose degradation IV (sucrose phosphorylase)
Organism: Hypericibacter adhaerens
12 reactions and 2 genes.

- ATP + D-Fructose => H+ + ADP + D-fructose-6-phosphate in the cytosol. ATP:D-fructose 6-phosphotransferase (EC 2.7.1.4), encoded by NZ_CP042582_1_3457847_3458761.
- D-glucose-6-phosphate <=> D-fructose-6-phosphate in the cytosol. D-glucose-6-phosphate aldose-ketose-isomerase (EC 5.3.1.9), encoded by NZ_CP042582_1_1429220_1427628.
- beta-D-Glucose 6-phosphate <=> D-fructose-6-phosphate in the cytosol. beta-D-Glucose 6-phosphate ketol-isomerase (EC 5.3.1.9), encoded by NZ_CP042582_1_1429220_1427628.
- Glucose-1-phosphate <=> D-glucose-6-phosphate in the cytosol. alpha-D-Glucose 1-phosphate 1,6-phosphomutase (EC 5.4.2.2, 2.7.5.1), no gene assigned.
- D-glucose-6-phosphate <=> beta-D-Glucose 6-phosphate in the cytosol. alpha-D-Glucose 6-phosphate ketol-isomerase (EC 5.3.1.9), encoded by NZ_CP042582_1_1429220_1427628.
- Glucose-1-phosphate <=> beta-D-Glucose 6-phosphate in the cytosol. alpha-D-glucose 1,6-phosphomutase (EC 5.4.2.2, 2.7.5.1), no gene assigned.
- Ribose 1-phosphate <=> ribose-5-phosphate in the cytosol. D-Ribose 1,5-phosphomutase (EC 5.4.2.2, 2.7.5.1), no gene assigned.
- alpha-D-Hexose 1-phosphate <=> alpha-D-Hexose 6-phosphate in the cytosol. alpha-D-Hexose 1-phosphate 1,6-phosphomutase (EC 5.4.2.2, 2.7.5.1), no gene assigned.
- ATP + D-Fructose => H+ + ADP + 6-O-phosphonato-beta-D-fructofuranose in the cytosol. ATP:D-fructose 6-phosphotransferase (EC 2.7.1.4), encoded by NZ_CP042582_1_3457847_3458761.
- 6-O-phosphonato-alpha-D-glucopyranose <=> 6-O-phosphonato-beta-D-fructofuranose in the cytosol. alpha-D-Glucose 6-phosphate ketol-isomerase (EC 5.3.1.9), encoded by NZ_CP042582_1_1429220_1427628.
- Ribose 1-phosphate <=> alpha-D-Ribose 5-phosphate in the cytosol. D-Ribose 1,5-phosphomutase (EC 5.4.2.2, 2.7.5.1), no gene assigned.
- ATP + FRUCTOSE => H+ + ADP + 6-O-phosphonato-beta-D-fructofuranose in the cytosol. ATP:D-fructose 6-phosphotransferase (EC 2.7.1.4), encoded by NZ_CP042582_1_3457847_3458761.

Genes: NZ_CP042582_1_3457847_3458761, NZ_CP042582_1_1429220_1427628